Purine nucleoside salvage in Hyaloscypha hepaticicola

Class: Purine metabolism. Proteins placed by automatic annotation (unreviewed entries).

Member: purine-nucleoside phosphorylase (EC 2.4.2.1). Genes: NA56DRAFT_635552 (A0A2J6PLI1)
  a purine D-ribonucleoside + phosphate = a purine nucleobase + alpha-D-ribose 1-phosphate [RHEA:19805]
